(R)-pantothenate biosynthesis in Cloacibacillus porcorum

Class: Cofactor biosynthesis. Proteins placed by automatic annotation (unreviewed entries).

Sub-pathway: (R)-pantoate from 3-methyl-2-oxobutanoate
Step 2 of 2: 2-dehydropantoate 2-reductase (EC 1.1.1.169). Genes: BED41_07665 (A0A1B2I4R0), BED41_12335 (A0A1B2I748)
  (R)-pantoate + NADP(+) = 2-dehydropantoate + NADPH + H(+) [RHEA:16233]
